Cell wall organisation > cutin and suberin > cuticular lipid formation > monoacylglyceryl ester monomer biosynthesis
Lonicera japonica, MapMan bin assignment (PLAZA 5.0)

Identifier: 21.9.1.5
Parent bin: Cell wall organisation > cutin and suberin > cuticular lipid formation
Child terms with annotated genes: Cell wall organisation > cutin and suberin > cuticular lipid formation > monoacylglyceryl ester monomer biosynthesis > cutin sn-glycerol-3-phosphate acyltransferase (3); Cell wall organisation > cutin and suberin > cuticular lipid formation > monoacylglyceryl ester monomer biosynthesis > suberin sn-glycerol-3-phosphate acyltransferase (1)

Cell wall organisation > cutin and suberin > cuticular lipid formation > monoacylglyceryl ester monomer biosynthesis > cutin sn-glycerol-3-phosphate acyltransferase (3):
Lj3A955G36, Lj2A77T28, Lj7A511G75

Cell wall organisation > cutin and suberin > cuticular lipid formation > monoacylglyceryl ester monomer biosynthesis > suberin sn-glycerol-3-phosphate acyltransferase (1):
Lj8A81T82
